Organism: Thalassotalea algicola. Proteins placed by automatic annotation (unreviewed entries).

Sub-pathway: CMP-3-deoxy-D-manno-octulosonate from 3-deoxy-D-manno-octulosonate and CTP
Step 1 of 1: 3-deoxy-manno-octulosonate cytidylyltransferase (EC 2.7.7.38). Genes: kdsB (HII17_05645, A0A7Y0LAN7)
  3-deoxy-alpha-D-manno-oct-2-ulosonate + CTP = CMP-3-deoxy-beta-D-manno-octulosonate + diphosphate [RHEA:23448]

Pathway: CMP-3-deoxy-D-manno-octulosonate biosynthesis (nucleotide-sugar biosynthesis) in Thalassotalea algicola.
